L-tryptophan degradation via kynurenine pathway in Takifugu bimaculatus

Class: Amino-acid degradation. Proteins placed by automatic annotation (unreviewed entries).

Sub-pathway: L-kynurenine from L-tryptophan
Step 1 of 2: tryptophan 2,3-dioxygenase (EC 1.13.11.11). Genes: TDO2 (fugu_013466, A0A4Z2C3R9)
  L-tryptophan + O2 = N-formyl-L-kynurenine [RHEA:24536]
Step 2 of 2: arylformamidase (EC 3.5.1.9). Genes: AFMID (fugu_007724, A0A4Z2AZ73)
  N-formyl-L-kynurenine + H2O = L-kynurenine + formate + H(+) [RHEA:13009]
